Organism: Thermosipho japonicus. Proteins placed by automatic annotation (unreviewed entries).

Sub-pathway: spermidine from putrescine
Step 1 of 1: spermidine synthase (EC 2.5.1.16). Genes: speE (HNP65_000472, A0A841GSD6)
  S-adenosyl 3-(methylsulfanyl)propylamine + putrescine = S-methyl-5'-thioadenosine + spermidine + H(+) [RHEA:12721]

Pathway: spermidine biosynthesis (amine and polyamine biosynthesis) in Thermosipho japonicus.
